One subsystem of Gut microbiome atlas model msp_0346, a genome-scale metabolic model of Lachnoclostridium sp. SNUG30386 / [Clostridium] sp. CAG:43 (metagenomic species pangenome msp_0346): 15 reactions.
The model file names no subsystems; reactions are grouped by the subsystem or pathway that their identifiers have in BiGG, VMH, KEGG or MetaCyc, so a group may be only a fragment of its pathway.

reaction | equation | compartment | EC | gene rule | PMID
L-2-Aminoadipate:2-oxoglutarate aminotransferase | 2-Oxoglutarate + L-2-Aminoadipate ⇌ L-Glutamate + 2-Oxoadipate | cytosol | 2.6.1.39 | - | -
Acetyl-L,L-diaminopimelate aminotransferase | 2-Oxoglutarate + N-acetyl-LL-2,6-diaminopimelate ⇌ L-Glutamate + L-2-Acetamido-6-oxopimelate | cytosol | 2.6.1.- | - | -
N-Succinyl-L-2,6-diaminoheptanedioate:2-ocoglytarate | 2-Oxoglutarate + N-Succinyl-L-2,6-diaminopimelate ⇌ L-Glutamate + N-Succinyl-L-2-amino-6-oxopimelate | cytosol | 2.6.1.17 | - | -
Acetyl-CoA:L-2,3,4,5-tetrahydrodipicolinate N2-acetyltransferase | H2O + Acetyl-CoA + tetrahydrodipicolinate ⇌ CoA + L-2-Acetamido-6-oxopimelate | cytosol | 2.3.1.89 | - | -
N6-Acetyl-LL-2,6-diaminoheptanedioate amidohydrolase | H2O + N-acetyl-LL-2,6-diaminopimelate → Acetate + LL-2,6-Diaminopimelate | cytosol | 3.5.1.47 | - | -
N-Succinyl-LL-2,6-diaminoheptanedioate amidohydrolase | H2O + N-Succinyl-L-2,6-diaminopimelate ⇌ Succinate + LL-2,6-Diaminopimelate | cytosol | 3.5.1.18 | - | -
LL-2,6-Diaminoheptanedioate 2-epimerase | LL-2,6-Diaminopimelate ⇌ meso-2,6-Diaminopimelate | cytosol | 5.1.1.7 | - | -
meso-2,6-Diaminoheptanedioate carboxy-lyase | H+ + meso-2,6-Diaminopimelate → CO2 + L-Lysine | cytosol | 4.1.1.20 | - | -
N6-(L-1,3-Dicarboxypropyl)-L-lysine:NAD+ oxidoreductase | NADH + 2-Oxoglutarate + L-Lysine + H+ → H2O + NAD + Saccharopine | cytosol | 1.5.1.7 | - | -
meso-2,6-diaminoheptanedioate:NADP+ oxidoreductase (deaminating) | H2O + NADP + meso-2,6-Diaminopimelate ⇌ NADPH + NH3 + H+ + L-2-Amino-6-oxopimelate | cytosol | 1.4.1.16 | - | -
UDP-N-acetylmuramoyl-L-alanyl-D-glutamate:meso-2,6- | ATP + meso-2,6-Diaminopimelate + UDP-N-acetylmuramoyl-L-alanyl-D-glutamate → ADP + Phosphate + H+ + UDP-N-acetylmuramoyl-L-alanyl-D-gamma-glutamyl-meso-2-6-diaminopimelate | cytosol | 6.3.2.13 | - | -
UDP-N-acetylmuramoyl-L-alanyl-D-glutamyl-meso-2,6- | ATP + Ala-Ala + UDP-N-acetylmuramoyl-L-alanyl-D-gamma-glutamyl-meso-2-6-diaminopimelate → ADP + Phosphate + H+ + UDP-N-acetylmuramoyl-L-alanyl-D-glutamyl-6-carboxy-L-lysyl-D-alanyl- D-alanine | cytosol | 6.3.2.10, 6.3.2.15 | - | -
LL-2,6-diaminoheptanedioate:2-oxoglutarate aminotransferase | 2-Oxoglutarate + LL-2,6-Diaminopimelate → H2O + L-Glutamate + H+ + tetrahydrodipicolinate | cytosol | 2.6.1.83 | - | -
2,3,4,5-Tetrahydrodipicolinate:NAD+ oxidoreductase | NAD + tetrahydrodipicolinate ⇌ NADH + H+ + Dihydrodipicolinate | cytosol | 1.3.1.26 | - | -
2,3,4,5-Tetrahydrodipicolinate:NADP+ oxidoreductase | NADP + tetrahydrodipicolinate ⇌ NADPH + H+ + Dihydrodipicolinate | cytosol | 1.3.1.26 | - | -

Subsystem: Lysine biosynthesis